UMP biosynthesis via de novo pathway in Bombus vosnesenskii

Class: Pyrimidine metabolism. Proteins placed by automatic annotation (unreviewed entries).

Sub-pathway: (S)-dihydroorotate from bicarbonate
Step 2 of 3: aspartate carbamoyltransferase (EC 2.1.3.2); carbamoyl-phosphate synthase (glutamine-hydrolyzing) (EC 6.3.5.5); dihydroorotase (EC 3.5.2.3); carbamoyl-phosphate synthase (ammonia) (EC 6.3.4.16); glutaminase (EC 3.5.1.2). Genes: LOC117237966 (A0A6J3KYX2)
  carbamoyl phosphate + L-aspartate = N-carbamoyl-L-aspartate + phosphate + H(+) [RHEA:20013]
  hydrogencarbonate + L-glutamine + 2 ATP + H2O = carbamoyl phosphate + L-glutamate + 2 ADP + phosphate + 2 H(+) [RHEA:18633]
  (S)-dihydroorotate + H2O = N-carbamoyl-L-aspartate + H(+) [RHEA:24296]
  hydrogencarbonate + NH4(+) + 2 ATP = carbamoyl phosphate + 2 ADP + phosphate + 2 H(+) [RHEA:18029]
  L-glutamine + H2O = L-glutamate + NH4(+) [RHEA:15889]

Sub-pathway: orotate from (S)-dihydroorotate (quinone route)
Step 1 of 1: dihydroorotate dehydrogenase (quinone) (EC 1.3.5.2). Genes: LOC117230614 (A0A6J3JTK6)
  (S)-dihydroorotate + a quinone = orotate + a quinol [RHEA:30187]

Sub-pathway: UMP from orotate
Step 2 of 2: orotidine-5'-phosphate decarboxylase (EC 4.1.1.23). Genes: LOC117242782 (A0A6J3LJB8)
  orotidine 5'-phosphate + H(+) = UMP + CO2 [RHEA:11596]

Not placed at a step:
Member: dihydropyrimidine dehydrogenase (NADP(+)) (EC 1.3.1.2). Genes: LOC117234475 (A0A6J3KEM5)
  5,6-dihydrouracil + NADP(+) = uracil + NADPH + H(+) [RHEA:18093]
Other members. Genes: LOC117242782 (A0A6J3LLL7)
